Protein lipoylation via exogenous pathway in Paenibacillus beijingensis

Class: Protein modification. Proteins placed by automatic annotation (unreviewed entries).

Sub-pathway: protein N(6)-(lipoyl)lysine from lipoate
Step 1 of 2: lipoate--protein ligase (EC 6.3.1.20). Genes: VN24_15500 (A0A0D5NK30)
  L-lysyl-[lipoyl-carrier protein] + (R)-lipoate + ATP = N(6)-[(R)-lipoyl]-L-lysyl-[lipoyl-carrier protein] + AMP + diphosphate + H(+) [RHEA:49288]
